A KEGG organism pathway
Organism: Moniliophthora roreri (Eukaryotes > Fungi > Basidiomycetes > Agaricomycetes)
The steps and any description are KEGG's general ones. This genome's genes are matched to them by orthology.

Reaction sequence 1
(1) L-Glutamate => 4-Aminobutanoate. L-Glutamate <=> 4-Aminobutanoate + CO2 (R00261, EC 4.1.1.15). Catalysed by glutamate decarboxylase: Moror_2316, Moror_5476.
(2) 4-Aminobutanoate <=> Succinate semialdehyde. 4-Aminobutanoate + 2-Oxoglutarate <=> Succinate semialdehyde + L-Glutamate (R01648, EC 2.6.1.19). Catalysed by 4-aminobutyrate aminotransferase: Moror_4668.
(3) Succinate semialdehyde => Succinate. Succinate semialdehyde + NAD+ + H2O <=> Succinate + NADH + H+ (R00713, EC 1.2.1.16). Catalysed by succinate-semialdehyde dehydrogenase / glutarate-semialdehyde dehydrogenase: Moror_8370. Alternatively: Succinate semialdehyde + NADP+ + H2O <=> Succinate + NADPH + H+ (R00714, EC 1.2.1.16, 1.2.1.79). Catalysed by succinate-semialdehyde dehydrogenase / glutarate-semialdehyde dehydrogenase: Moror_8370.

Further reactions
L-Glutamate <=> Ammonia + 2-Oxoglutarate. L-Glutamate + NAD+ + H2O <=> 2-Oxoglutarate + Ammonia + NADH + H+ (R00243, EC 1.4.1.2). Catalysed by glutamate dehydrogenase: Moror_12528.
L-Glutamine + 2-Oxoglutarate => L-Glutamate. 2 L-Glutamate + NAD+ <=> L-Glutamine + 2-Oxoglutarate + NADH + H+ (R00093, EC 1.4.1.14). Catalysed by glutamate synthase (NADH): Moror_14828.
L-Glutamate <=> Ammonia + 2-Oxoglutarate. L-Glutamate + NADP+ + H2O <=> 2-Oxoglutarate + Ammonia + NADPH + H+ (R00248, EC 1.4.1.4). Catalysed by glutamate dehydrogenase (NADP+): Moror_13449, Moror_2129.
L-Glutamate => L-Glutamine. ATP + L-Glutamate + Ammonia <=> ADP + Orthophosphate + L-Glutamine (R00253, EC 6.3.1.2). Catalysed by glutamine synthetase: Moror_7430, Moror_854.
L-Glutamine => Ammonia + L-Glutamate. L-Glutamine + H2O <=> L-Glutamate + Ammonia (R00256, EC 6.3.5.5). Catalysed by carbamoyl-phosphate synthase large subunit: Moror_1549; carbamoyl-phosphate synthase small subunit: Moror_6752; carbamoyl-phosphate synthase / aspartate carbamoyltransferase: Moror_3989.
L-Glutamine => Carbamoyl phosphate. 2 ATP + L-Glutamine + HCO3- + H2O <=> 2 ADP + Orthophosphate + L-Glutamate + Carbamoyl phosphate (R00575, EC 6.3.5.5). Catalysed by carbamoyl-phosphate synthase large subunit: Moror_1549; carbamoyl-phosphate synthase small subunit: Moror_6752; carbamoyl-phosphate synthase / aspartate carbamoyltransferase: Moror_3989.
2-Oxoglutaramate => 2-Oxoglutarate. 2-Oxoglutaramate + H2O <=> 2-Oxoglutarate + Ammonia (R00269, EC 3.5.1.3). Catalysed by omega-amidase: Moror_14734.
L-Glutamine => D-Glucosamine 6-phosphate. L-Glutamine + D-Fructose 6-phosphate <=> L-Glutamate + D-Glucosamine 6-phosphate (R00768, EC 2.6.1.16). Catalysed by glutamine---fructose-6-phosphate transaminase (isomerizing): Moror_7690.
L-Glutamine => 5-Phosphoribosylamine. 5-Phosphoribosylamine + Diphosphate + L-Glutamate <=> L-Glutamine + 5-Phospho-alpha-D-ribose 1-diphosphate + H2O (R01072, EC 2.4.2.14). Catalysed by amidophosphoribosyltransferase: Moror_10775.
(S)-1-Pyrroline-5-carboxylate <=> L-Glutamate. (S)-1-Pyrroline-5-carboxylate + NAD+ + 2 H2O <=> L-Glutamate + NADH + H+ (R00707, EC 1.2.1.88). Catalysed by 1-pyrroline-5-carboxylate dehydrogenase: Moror_4606.
(S)-1-Pyrroline-5-carboxylate <=> L-Glutamate. (S)-1-Pyrroline-5-carboxylate + NADP+ + 2 H2O <=> L-Glutamate + NADPH + H+ (R00708, EC 1.2.1.88). Catalysed by 1-pyrroline-5-carboxylate dehydrogenase: Moror_4606.
L-Alanine <=> Pyruvate. L-Alanine + 2-Oxoglutarate <=> Pyruvate + L-Glutamate (R00258, EC 2.6.1.2). Catalysed by alanine transaminase: Moror_573.
L-Alanine => Pyruvate. L-Alanine + Glyoxylate <=> Pyruvate + Glycine (R00369, EC 2.6.1.44). Catalysed by alanine-glyoxylate transaminase / serine-glyoxylate transaminase / serine-pyruvate transaminase: Moror_17429.
2-Oxosuccinamate => Oxaloacetate. 2-Oxosuccinamate + H2O <=> Oxaloacetate + Ammonia (R00348, EC 3.5.1.3). Catalysed by omega-amidase: Moror_14734.
L-Aspartate <=> Oxaloacetate. L-Aspartate + 2-Oxoglutarate <=> Oxaloacetate + L-Glutamate (R00355, EC 2.6.1.1). Catalysed by aspartate aminotransferase, cytoplasmic: Moror_6425; aspartate aminotransferase, mitochondrial: Moror_15261.
L-Asparagine => L-Aspartate. L-Asparagine + H2O <=> L-Aspartate + Ammonia (R00485, EC 3.5.1.1). Catalysed by L-asparaginase / beta-aspartyl-peptidase: Moror_9013.
L-Aspartate => N-Acetyl-L-aspartate. Acetyl-CoA + L-Aspartate <=> CoA + N-Acetyl-L-aspartate (R00487, EC 2.3.1.17). Catalysed by aspartate N-acetyltransferase: Moror_7693.
L-Aspartate <=> L-Asparagine. ATP + L-Aspartate + L-Glutamine + H2O <=> AMP + Diphosphate + L-Asparagine + L-Glutamate (R00578, EC 6.3.5.4). Catalysed by asparagine synthase (glutamine-hydrolysing): Moror_12726, Moror_6417, Moror_4004, Moror_456, Moror_7497.
L-Aspartate => N6-(1,2-Dicarboxyethyl)-AMP. GTP + IMP + L-Aspartate <=> GDP + Orthophosphate + N6-(1,2-Dicarboxyethyl)-AMP (R01135, EC 6.3.4.4). Catalysed by adenylosuccinate synthase: Moror_11740.
N6-(1,2-Dicarboxyethyl)-AMP => Fumarate. N6-(1,2-Dicarboxyethyl)-AMP <=> Fumarate + AMP (R01083, EC 4.3.2.2). Catalysed by adenylosuccinate lyase: Moror_13779.
L-Aspartate => N-Carbamoyl-L-aspartate. Carbamoyl phosphate + L-Aspartate <=> Orthophosphate + N-Carbamoyl-L-aspartate (R01397, EC 2.1.3.2). Catalysed by carbamoyl-phosphate synthase / aspartate carbamoyltransferase: Moror_3989.
L-Aspartate => N-(L-Arginino)succinate. ATP + L-Citrulline + L-Aspartate <=> AMP + Diphosphate + N-(L-Arginino)succinate (R01954, EC 6.3.4.5). Catalysed by argininosuccinate synthase: Moror_11667.
N-(L-Arginino)succinate => Fumarate. N-(L-Arginino)succinate <=> Fumarate + L-Arginine (R01086, EC 4.3.2.1). Catalysed by argininosuccinate lyase: Moror_14055.

Name of this pathway: Alanine, aspartate and glutamate metabolism - Moniliophthora roreri
KEGG pathway mrr00250
Class: Metabolism > Amino acid metabolism

Modules complete in this genome
GABA (gamma-Aminobutyrate) shunt (M00027)
